Organism: Mus musculus
Source: Rat Genome Database disease ontology annotations
Evidence codes: ISO sequence orthology

Genes annotated directly (1):
- Arpc5 (actin related protein 2/3 complex, subunit 5): ISO from OMIM

Disease: immunodeficiency 113
A primary immunodeficiency disease that is characterized by recurrent infections and usually show features of autoimmunity and autoinflammation, such as hemolytic anemia, thrombocytopenia, hepatosplenomegaly, leukocytosis, neutrophilia, and elevated acute phase reactants, and that has material basis in homozygous mutation in the ARPC5 gene on chromosome 1q25.
Identifier: DOID:0051056
Synonyms: IMMUNODEFICIENCY 113 WITH AUTOIMMUNITY AND AUTOINFLAMMATION
Parent terms: is a autosomal recessive disease; is a primary immunodeficiency disease
